Organism: Mus musculus (translated from human by orthology)

Regulation collected from pathway and interaction resources:
- Hnf1b (Hepatocyte nuclear factor 1-beta) acts on [this gene product] [SPIKE; PMID 19487294]
- Foxp3 (Forkhead box protein P3) regulates transcription of [this gene product] [HTRIdb; PMID 20554955]

Target: Sulf1
Identifier: Q8K007
Protein name: Extracellular sulfatase Sulf-1